Organism: Pisum sativum
Source: MapMan bin assignment (PLAZA 5.0)

Genes assigned to this bin (2):
- Psat1g188160
- Psat0s1809g0080

MapMan bin: External stimuli response > light > red/far red light > substrate adaptor of phytochrome signalling SCF ubiquitin ligase (AFR)
Identifier: 26.1.1.5
Parent bin: External stimuli response > light > red/far red light
